A KEGG organism pathway
Organism: Gymnodinialimonas ceratoperidinii (Prokaryotes > Bacteria > Alphaproteobacteria > Gymnodinialimonas)
Genes are placed on KEGG's reference pathway by orthology. The organism may not use every step.

[Reactions]
* L-Tyrosine => L-Tyrosyl-tRNA(Tyr). ATP + L-Tyrosine + tRNA(Tyr) <=> AMP + Diphosphate + L-Tyrosyl-tRNA(Tyr) (R02918, EC 6.1.1.1). Catalysed by tyrosyl-tRNA synthetase: tyrS (KYE46_12660).
* L-Alanine => L-Alanyl-tRNA. ATP + L-Alanine + tRNA(Ala) <=> AMP + Diphosphate + L-Alanyl-tRNA (R03038, EC 6.1.1.7). Catalysed by alanyl-tRNA synthetase: alaS (KYE46_11725).
* L-Arginine => L-Arginyl-tRNA(Arg). ATP + L-Arginine + tRNA(Arg) <=> AMP + Diphosphate + L-Arginyl-tRNA(Arg) (R03646, EC 6.1.1.19). Catalysed by arginyl-tRNA synthetase: argS (KYE46_13670).
* L-Asparaginyl-tRNA(Asn) => L-Aspartyl-tRNA(Asn). L-Asparaginyl-tRNA(Asn) + L-Glutamate + Orthophosphate + ADP <=> L-Aspartyl-tRNA(Asn) + L-Glutamine + ATP + H2O (R04212, EC 6.3.5.6). Catalysed by aspartyl-tRNA(Asn)/glutamyl-tRNA(Gln) amidotransferase subunit A: KYE46_00630, gatA (KYE46_14610); aspartyl-tRNA(Asn)/glutamyl-tRNA(Gln) amidotransferase subunit B: gatB (KYE46_12300); aspartyl-tRNA(Asn)/glutamyl-tRNA(Gln) amidotransferase subunit C: gatC (KYE46_14605).
* L-Cysteine => L-Cysteinyl-tRNA(Cys). ATP + L-Cysteine + tRNA(Cys) <=> AMP + Diphosphate + L-Cysteinyl-tRNA(Cys) (R03650, EC 6.1.1.16). Catalysed by cysteinyl-tRNA synthetase: cysS (KYE46_11880).
* Glutaminyl-tRNA => L-Glutamyl-tRNA(Gln). Glutaminyl-tRNA + L-Glutamate + Orthophosphate + ADP <=> L-Glutamyl-tRNA(Gln) + L-Glutamine + ATP + H2O (R03905, EC 6.3.5.7). Catalysed by aspartyl-tRNA(Asn)/glutamyl-tRNA(Gln) amidotransferase subunit A: KYE46_00630, gatA; aspartyl-tRNA(Asn)/glutamyl-tRNA(Gln) amidotransferase subunit B: gatB; aspartyl-tRNA(Asn)/glutamyl-tRNA(Gln) amidotransferase subunit C: gatC.
* Glycine => Glycyl-tRNA(Gly). ATP + Glycine + tRNA(Gly) <=> AMP + Diphosphate + Glycyl-tRNA(Gly) (R03654, EC 6.1.1.14). Catalysed by glycyl-tRNA synthetase alpha chain: KYE46_08770; glycyl-tRNA synthetase beta chain: glyS (KYE46_08780).
* L-Histidine => L-Histidyl-tRNA(His). ATP + L-Histidine + tRNA(His) <=> AMP + Diphosphate + L-Histidyl-tRNA(His) (R03655, EC 6.1.1.21). Catalysed by histidyl-tRNA synthetase: hisS (KYE46_15735).
* L-Isoleucine => L-Isoleucyl-tRNA(Ile). ATP + L-Isoleucine + tRNA(Ile) <=> AMP + Diphosphate + L-Isoleucyl-tRNA(Ile) (R03656, EC 6.1.1.5). Catalysed by isoleucyl-tRNA synthetase: ileS (KYE46_05415).
* L-Leucine => L-Leucyl-tRNA. ATP + L-Leucine + tRNA(Leu) <=> AMP + Diphosphate + L-Leucyl-tRNA (R03657, EC 6.1.1.4). Catalysed by leucyl-tRNA synthetase: leuS (KYE46_00710).
* L-Lysine => L-Lysyl-tRNA. ATP + L-Lysine + tRNA(Lys) <=> AMP + Diphosphate + L-Lysyl-tRNA (R03658, EC 6.1.1.6). Catalysed by lysyl-tRNA synthetase, class I: KYE46_04815.
* L-Methionine => L-Methionyl-tRNA. ATP + L-Methionine + tRNA(Met) <=> AMP + Diphosphate + L-Methionyl-tRNA (R03659, EC 6.1.1.10). Catalysed by methionyl-tRNA synthetase: metG (KYE46_06905).
* L-Methionyl-tRNA + 10-Formyltetrahydrofolate <=> Tetrahydrofolate + N-Formylmethionyl-tRNA (R03940, EC 2.1.2.9). Catalysed by methionyl-tRNA formyltransferase: fmt (KYE46_00405).
* L-Phenylalanine => L-Phenylalanyl-tRNA(Phe). ATP + L-Phenylalanine + tRNA(Phe) <=> AMP + Diphosphate + L-Phenylalanyl-tRNA(Phe) (R03660, EC 6.1.1.20). Catalysed by phenylalanyl-tRNA synthetase alpha chain: pheS (KYE46_00490); phenylalanyl-tRNA synthetase beta chain: pheT (KYE46_00485).
* L-Proline => L-Prolyl-tRNA(Pro). ATP + L-Proline + tRNA(Pro) <=> AMP + Diphosphate + L-Prolyl-tRNA(Pro) (R03661, EC 6.1.1.15). Catalysed by prolyl-tRNA synthetase: KYE46_15200.
* L-Serine => L-Seryl-tRNA(Ser). ATP + L-Serine + tRNA(Ser) <=> AMP + Diphosphate + L-Seryl-tRNA(Ser) (R03662, EC 6.1.1.11). Catalysed by seryl-tRNA synthetase: serS (KYE46_15145).
* L-Threonine => L-Threonyl-tRNA(Thr). ATP + L-Threonine + tRNA(Thr) <=> AMP + Diphosphate + L-Threonyl-tRNA(Thr) (R03663, EC 6.1.1.3). Catalysed by threonyl-tRNA synthetase: thrS (KYE46_15060).
* L-Tryptophan => L-Tryptophanyl-tRNA(Trp). ATP + L-Tryptophan + tRNA(Trp) <=> AMP + Diphosphate + L-Tryptophanyl-tRNA(Trp) (R03664, EC 6.1.1.2). Catalysed by tryptophanyl-tRNA synthetase: trpS (KYE46_04480).
* L-Valine => L-Valyl-tRNA(Val). ATP + L-Valine + tRNA(Val) <=> AMP + Diphosphate + L-Valyl-tRNA(Val) (R03665, EC 6.1.1.9). Catalysed by valyl-tRNA synthetase: KYE46_05365.
* L-Aspartate => L-Aspartyl-tRNA(Asp). tRNA(Asp) + L-Aspartate + ATP <=> L-Aspartyl-tRNA(Asp) + Diphosphate + AMP (R05577, EC 6.1.1.12). Catalysed by aspartyl-tRNA synthetase: aspS (KYE46_06810).
* L-Glutamate => L-Glutamyl-tRNA(Glu). tRNA(Glu) + L-Glutamate + ATP <=> L-Glutamyl-tRNA(Glu) + Diphosphate + AMP (R05578, EC 6.1.1.17). Catalysed by glutamyl-tRNA synthetase: gltX (KYE46_04740), gltX (KYE46_12395).
* L-Serine => L-Seryl-tRNA(Sec). ATP + L-Serine + tRNA(Sec) <=> AMP + Diphosphate + L-Seryl-tRNA(Sec) (R08218, EC 6.1.1.11). Catalysed by seryl-tRNA synthetase: serS.

[Other genes on the map]
* KYE46_02965: tRNA-Ala [K14218]
* KYE46_04330: tRNA-Ala [K14218]
* KYE46_02200: tRNA-Arg [K14219]
* KYE46_05010: tRNA-Arg [K14219]
* KYE46_09855: tRNA-Arg [K14219]
* KYE46_17060: tRNA-Arg [K14219]
* KYE46_12450: tRNA-Asn [K14220]
* KYE46_11245: tRNA-Asp [K14221]
* KYE46_11250: tRNA-Asp [K14221]
* KYE46_06340: tRNA-Cys [K14222]
* KYE46_04635: tRNA-Gln [K14223]
* KYE46_07410: tRNA-Glu [K14224]
* KYE46_07795: tRNA-Gly [K14225]
* KYE46_08515: tRNA-Gly [K14225]
* KYE46_11795: tRNA-Gly [K14225]
* KYE46_05680: tRNA-His [K14226]
* KYE46_02960: tRNA-Ile [K14227]
* KYE46_01935: tRNA-Leu [K14228]
* KYE46_06580: tRNA-Leu [K14228]
* KYE46_11165: tRNA-Leu [K14228]
* KYE46_13615: tRNA-Leu [K14228]
* KYE46_14465: tRNA-Leu [K14228]
* KYE46_02255: tRNA-Lys [K14229]
* KYE46_02985: tRNA-Met [K14230]
* KYE46_12435: tRNA-Ile [K14230]
* KYE46_16060: tRNA-Met [K14230]
* KYE46_07980: tRNA-Phe [K14231]
* KYE46_01570: tRNA-Pro [K14232]
* KYE46_11085: tRNA-Pro [K14232]
* KYE46_12715: tRNA-Pro [K14232]
* KYE46_05105: tRNA-Ser [K14233]
* KYE46_10475: tRNA-Ser [K14233]
* KYE46_11685: tRNA-Ser [K14233]
* KYE46_14280: tRNA-Ser [K14233]
* KYE46_02490: tRNA-Thr [K14234]
* KYE46_07890: tRNA-Thr [K14234]
* KYE46_09215: tRNA-Thr [K14234]
* KYE46_17465: tRNA-Trp [K14235]
* KYE46_08445: tRNA-Tyr [K14236]
* KYE46_02900: tRNA-Val [K14237]
* KYE46_11270: tRNA-Val [K14237]
* KYE46_11285: tRNA-Val [K14237]

The pathway described above: Aminoacyl-tRNA biosynthesis - Gymnodinialimonas ceratoperidinii
KEGG pathway gce00970
Class: Genetic Information Processing > Translation
